# Ubiquinone and other terpenoid-quinone biosynthesis - Arthrobacter agilis
KEGG pathway aagi00130
Organism: Arthrobacter agilis (Prokaryotes > Bacteria > Actinomycetota > Arthrobacter)
Genes are placed on KEGG's reference pathway by orthology. The organism may not use every step.
Class: Metabolism > Metabolism of cofactors and vitamins

Ubiquinone (UQ), also called coenzyme Q, and plastoquinone (PQ) are electron carriers in oxidative phosphorylation and photosynthesis, respectively. The quinoid nucleus of ubiquinone is derived from the shikimate pathway; 4-hydroxybenzoate is directly formed from chorismate in bacteria, while it can be formed from either chorismate or tyrosine in yeast. The following biosynthesis of terpenoid moiety involves reactions of prenylation, decarboxylation, and three hydroxylations alternating with three methylations. The order of these reactions are somewhat different between bacteria and yeast. Phylloquinone (vitamin K1), menaquinone (vitamin K2), and tocopherol (vitamin E) are fat-soluble vitamins. Phylloquinone is a compound present in all photosynthetic plants serving as a cofactor for photosystem I-mediated electron transport. Menaquinone is an obligatory component of the electron-transfer pathway in bacteria.

## Menaquinone biosynthesis, chorismate (+ polyprenyl-PP) => menaquinol (module M00116, partly present)
1. Chorismate <=> Isochorismate (R01717, EC 5.4.4.2). Catalysed by menaquinone-specific isochorismate synthase: dhbC (NCTC2676_1_02473).
2. Isochorismate => 2-Succinyl-5-enolpyruvyl-6-hydroxy-3-cyclohexene-1-carboxylate. Isochorismate + 2-Oxoglutarate <=> 2-Succinyl-5-enolpyruvyl-6-hydroxy-3-cyclohexene-1-carboxylate + CO2 (R08165, EC 2.2.1.9). Catalysed by 2-succinyl-5-enolpyruvyl-6-hydroxy-3-cyclohexene-1-carboxylate synthase: menD (NCTC2676_1_02477).
3. 2-Succinyl-5-enolpyruvyl-6-hydroxy-3-cyclohexene-1-carboxylate => (1R,6R)-6-Hydroxy-2-succinylcyclohexa-2,4-diene-1-carboxylate. Reaction R08166. No gene is listed for this step.
4. (1R,6R)-6-Hydroxy-2-succinylcyclohexa-2,4-diene-1-carboxylate => 2-Succinylbenzoate. 2-Succinylbenzoate + H2O <=> (1R,6R)-6-Hydroxy-2-succinylcyclohexa-2,4-diene-1-carboxylate (R04031, EC 4.2.1.113). Catalysed by o-succinylbenzoate synthase: tcbD (NCTC2676_1_02479).
5. 2-Succinylbenzoate => 2-Succinylbenzoyl-CoA. ATP + 2-Succinylbenzoate + CoA <=> AMP + Diphosphate + 2-Succinylbenzoyl-CoA (R04030, EC 6.2.1.26). Catalysed by o-succinylbenzoate---CoA ligase: menE (NCTC2676_1_02532).
6. 2-Succinylbenzoyl-CoA <=> 1,4-Dihydroxy-2-naphthoyl-CoA. 2-Succinylbenzoyl-CoA <=> 1,4-Dihydroxy-2-naphthoyl-CoA + H2O (R07263, EC 4.1.3.36). Catalysed by naphthoate synthase: menB (NCTC2676_1_02531).
7. 1,4-Dihydroxy-2-naphthoyl-CoA => 1,4-Dihydroxy-2-naphthoate. Reaction R07262. No gene is listed for this step.
8. 1,4-Dihydroxy-2-naphthoate + all-trans-Polyprenyl diphosphate => Demethylmenaquinol. all-trans-Polyprenyl diphosphate + 1,4-Dihydroxy-2-naphthoate <=> Demethylmenaquinol + Diphosphate + CO2 (R10757, EC 2.5.1.74). Catalysed by 1,4-dihydroxy-2-naphthoate polyprenyltransferase: menA (NCTC2676_1_02533).
9. Demethylmenaquinol => Menaquinol. Demethylmenaquinol + S-Adenosyl-L-methionine <=> Menaquinol + S-Adenosyl-L-homocysteine (R09736, EC 2.1.1.163). Catalysed by demethylmenaquinone methyltransferase / 2-methoxy-6-polyprenyl-1,4-benzoquinol methylase: ubiE_2 (NCTC2676_1_02472).

## Further reactions
- 2-Methoxy-6-all-trans-polyprenyl-1,4-benzoquinol => 5-Methoxy-2-methyl-3-(all-trans-polyprenyl)benzene-1,4-diol. S-Adenosyl-L-methionine + 2-Methoxy-6-all-trans-polyprenyl-1,4-benzoquinol <=> S-Adenosyl-L-homocysteine + 5-Methoxy-2-methyl-3-(all-trans-polyprenyl)benzene-1,4-diol (R09737, EC 2.1.1.201). Catalysed by demethylmenaquinone methyltransferase / 2-methoxy-6-polyprenyl-1,4-benzoquinol methylase: ubiE_2.
- Phylloquinone => Phylloquinol. Phylloquinone + NADH + H+ <=> Phylloquinol + NAD+ (R03816, EC 1.6.5.2). Catalysed by NAD(P)H dehydrogenase (quinone): qorB_1 (NCTC2676_1_00228), qorB_2 (NCTC2676_1_02834).
- Menaquinone => Menaquinol. Menaquinone + H+ + NADH <=> Menaquinol + NAD+ (R02964, EC 1.6.5.2). Catalysed by NAD(P)H dehydrogenase (quinone): qorB_1, qorB_2.
- 2-Polyprenyl-6-methoxy-1,4-benzoquinone + S-Adenosyl-L-methionine <=> 2-Polyprenyl-3-methyl-6-methoxy-1,4-benzoquinone + S-Adenosyl-L-homocysteine (R08774). Catalysed by demethylmenaquinone methyltransferase / 2-methoxy-6-polyprenyl-1,4-benzoquinol methylase: ubiE_2.

## Compounds on the reference map, across all species
L-Tyrosine; 4-Hydroxybenzoate; p-Coumaroyl-CoA; Chorismate; Geranyl diphosphate; Geranylgeranyl diphosphate; Ubiquinol; trans-Cinnamate; Homogentisate; 4-Coumarate; Menaquinone; Isochorismate; 3-(4-Hydroxyphenyl)pyruvate; Phylloquinone; alpha-Tocopherol; gamma-Tocopherol; 2-Succinylbenzoate; 4-Hydroxybenzoyl-CoA; 2-Succinylbenzoyl-CoA; Phylloquinol; 1,4-Dihydroxy-2-naphthoate; (R)-3-(4-Hydroxyphenyl)lactate; 4-(beta-D-Glucosyloxy)benzoate; all-trans-Nonaprenyl diphosphate; Phytyl diphosphate; 2-Polyprenylphenol; (1R,6R)-6-Hydroxy-2-succinylcyclohexa-2,4-diene-1-carboxylate; Menaquinol; all-trans-Polyprenyl diphosphate; 4-Hydroxy-3-polyprenylbenzoate; Vitamin K1 epoxide; Spirodilactone; Geranylhydroquinone; 2-Phytyl-1,4-naphthoquinone; delta-Tocopherol; beta-Tocopherol; alpha-Tocotrienol; beta-Tocotrienol; gamma-Tocotrienol; delta-Tocotrienol; 1,4-Dihydroxy-2-naphthoyl-CoA; 2-Methyl-6-phytylquinol; 2,3-Dimethyl-5-phytylquinol; 2-Succinyl-5-enolpyruvyl-6-hydroxy-3-cyclohexene-1-carboxylate; Plastoquinol-9; Futalosine; Dehypoxanthine futalosine; Cyclic dehypoxanthine futalosine; 1,4-Dihydroxy-6-naphthoate; Shikonin; 2-Polyprenyl-6-hydroxyphenol; 2-Polyprenyl-6-methoxyphenol; 3,4-Dihydroxy-5-polyprenylbenzoate; 3-Methoxy-4-hydroxy-5-polyprenylbenzoate; 2-Methyl-6-solanyl-1,4-benzoquinol; Geranyl-hydroxybenzoate; 3''-Hydroxy-geranylhydroquinone; Deoxyshikonin; Dihydroechinofuran; Dihydroshikonofuran; Demethylmenaquinol; 2-Methoxy-6-all-trans-polyprenyl-1,4-benzoquinol; 5-Methoxy-2-methyl-3-(all-trans-polyprenyl)benzene-1,4-diol; 2,3-Epoxymenaquinone; 6-Geranylgeranyl-2-methylbenzene-1,4-diol; 6-Geranylgeranyl-2,3-dimethylbenzene-1,4-diol; 3-[(1-Carboxyvinyl)oxy]benzoate; 6-Amino-6-deoxyfutalosine; Demethylphylloquinol; 3-Demethylubiquinol; 2-Carboxy-1,4-naphthoquinone

## Related pathways
- Oxidative phosphorylation; Phenylalanine, tyrosine and tryptophan biosynthesis; Terpenoid backbone biosynthesis
